A KEGG organism pathway
Organism: Vibrio cholerae O1 O395 (Prokaryotes > Bacteria > other Gammaproteobacteria > Vibrio)
Projected from a reference pathway through KEGG orthologs, so not all of it need apply to this organism.

Reaction sequence 1:
Step 1: Pyruvate => (S)-2-Acetolactate. (S)-2-Acetolactate + CO2 <=> 2 Pyruvate (R00226, EC 2.2.1.6). Catalysed by acetolactate synthase I/II/III large subunit: ilvG (VC395_0149), alsS (VC395_1706), ilvI (VC395_2597); acetolactate synthase I/III small subunit: ilvH (VC395_2596); acetolactate synthase II small subunit: ilvM (VC395_0150).
Step 2: (S)-2-Acetolactate <=> 3-Hydroxy-3-methyl-2-oxobutanoic acid (R05071, EC 1.1.1.86). Catalysed by ketol-acid reductoisomerase: ilvC (VC395_0205).
Step 3: 3-Hydroxy-3-methyl-2-oxobutanoic acid <=> (R)-2,3-Dihydroxy-3-methylbutanoate. (R)-2,3-Dihydroxy-3-methylbutanoate + NADP+ <=> 3-Hydroxy-3-methyl-2-oxobutanoic acid + NADPH + H+ (R04440, EC 1.1.1.86). Catalysed by ketol-acid reductoisomerase: ilvC.
  Alternative to steps 2-3: (S)-2-Acetolactate => (R)-2,3-Dihydroxy-3-methylbutanoate. (R)-2,3-Dihydroxy-3-methylbutanoate + NADP+ <=> (S)-2-Acetolactate + NADPH + H+ (R04439, EC 1.1.1.86). Catalysed by ketol-acid reductoisomerase: ilvC.
Step 4: (R)-2,3-Dihydroxy-3-methylbutanoate => 3-Methyl-2-oxobutanoic acid. (R)-2,3-Dihydroxy-3-methylbutanoate <=> 3-Methyl-2-oxobutanoic acid + H2O (R04441, EC 4.2.1.9). Catalysed by dihydroxy-acid dehydratase: ilvD (VC395_0152).
Step 5: 3-Methyl-2-oxobutanoic acid => L-Valine. L-Valine + 2-Oxoglutarate <=> 3-Methyl-2-oxobutanoic acid + L-Glutamate (R01214, EC 2.6.1.42). Catalysed by branched-chain amino acid aminotransferase: ilvE (VC395_0151).
Step 6: New starting compound: 2-Oxobutanoate => (S)-2-Aceto-2-hydroxybutanoate. Pyruvate + 2-Oxobutanoate <=> (S)-2-Aceto-2-hydroxybutanoate + CO2 (R08648, EC 2.2.1.6). Catalysed by acetolactate synthase I/II/III large subunit: ilvG, alsS, ilvI; acetolactate synthase I/III small subunit: ilvH; acetolactate synthase II small subunit: ilvM.
Step 7: (S)-2-Aceto-2-hydroxybutanoate <=> (R)-3-Hydroxy-3-methyl-2-oxopentanoate (R05069, EC 1.1.1.86). Catalysed by ketol-acid reductoisomerase: ilvC.
Step 8: (R)-3-Hydroxy-3-methyl-2-oxopentanoate <=> (R)-2,3-Dihydroxy-3-methylpentanoate. (R)-2,3-Dihydroxy-3-methylpentanoate + NADP+ <=> (R)-3-Hydroxy-3-methyl-2-oxopentanoate + NADPH + H+ (R05068, EC 1.1.1.86). Catalysed by ketol-acid reductoisomerase: ilvC.
Step 9: (R)-2,3-Dihydroxy-3-methylpentanoate => (S)-3-Methyl-2-oxopentanoic acid. (R)-2,3-Dihydroxy-3-methylpentanoate <=> (S)-3-Methyl-2-oxopentanoic acid + H2O (R05070, EC 4.2.1.9). Catalysed by dihydroxy-acid dehydratase: ilvD.
Step 10: (S)-3-Methyl-2-oxopentanoic acid => L-Isoleucine. L-Isoleucine + 2-Oxoglutarate <=> (S)-3-Methyl-2-oxopentanoic acid + L-Glutamate (R02199, EC 2.6.1.42). Catalysed by branched-chain amino acid aminotransferase: ilvE.

Reaction sequence 2:
Step 1: 3-Methyl-2-oxobutanoic acid + Acetyl-CoA => alpha-Isopropylmalate. alpha-Isopropylmalate + CoA <=> Acetyl-CoA + 3-Methyl-2-oxobutanoic acid + H2O (R01213, EC 2.3.3.13). Catalysed by 2-isopropylmalate synthase: leuA (VC395_2604).
Step 2: alpha-Isopropylmalate <=> (2R,3S)-3-Isopropylmalate. alpha-Isopropylmalate <=> 2-Isopropylmaleate + H2O (R03968, EC 4.2.1.33). Catalysed by 3-isopropylmalate/(R)-2-methylmalate dehydratase large subunit: leuC (VC395_2606); 3-isopropylmalate/(R)-2-methylmalate dehydratase small subunit: leuD (VC395_2607). Then: (2R,3S)-3-Isopropylmalate <=> 2-Isopropylmaleate + H2O (R04001, EC 4.2.1.33). Catalysed by 3-isopropylmalate/(R)-2-methylmalate dehydratase large subunit: leuC; 3-isopropylmalate/(R)-2-methylmalate dehydratase small subunit: leuD.
Step 3: (2R,3S)-3-Isopropylmalate => 4-Methyl-2-oxopentanoate. (2R,3S)-3-Isopropylmalate + NAD+ <=> (2S)-2-Isopropyl-3-oxosuccinate + NADH + H+ (R04426, EC 1.1.1.85). Catalysed by 3-isopropylmalate dehydrogenase: leuB (VC395_2605). Then: 4-Methyl-2-oxopentanoate + CO2 <=> (2S)-2-Isopropyl-3-oxosuccinate (R01652). Non-enzymatic.

Reaction sequence 3 (genes listed for only part of it):
Step 1: Pyruvate => (R)-2-Methylmalate. Reaction R07399. No gene is listed for this step.
Step 2: (R)-2-Methylmalate => 2-Methylmaleate. (R)-2-Methylmalate <=> 2-Methylmaleate + H2O (R03896, EC 4.2.1.35). Catalysed by 3-isopropylmalate/(R)-2-methylmalate dehydratase large subunit: leuC; 3-isopropylmalate/(R)-2-methylmalate dehydratase small subunit: leuD.
Step 3: 2-Methylmaleate => D-erythro-3-Methylmalate. 2-Methylmaleate + H2O <=> D-erythro-3-Methylmalate (R03898, EC 4.2.1.35). Catalysed by 3-isopropylmalate/(R)-2-methylmalate dehydratase large subunit: leuC; 3-isopropylmalate/(R)-2-methylmalate dehydratase small subunit: leuD.
Step 4: D-erythro-3-Methylmalate => 2-Oxobutanoate. 2-Oxobutanoate + CO2 + NADH + H+ <=> D-erythro-3-Methylmalate + NAD+ (R00994, EC 1.1.1.85). Catalysed by 3-isopropylmalate dehydrogenase: leuB.

Further reactions:
  L-Threonine => 2-Oxobutanoate. L-Threonine <=> 2-Oxobutanoate + Ammonia (R00996, EC 4.3.1.19). Catalysed by threonine dehydratase: ilvA (VC395_0153).
  3-Methyl-2-oxobutanoic acid <=> L-Valine. L-Valine + Pyruvate <=> 3-Methyl-2-oxobutanoic acid + L-Alanine (R01215, EC 2.6.1.66). Catalysed by valine--pyruvate aminotransferase: avtA (VC395_0161); alanine-synthesizing transaminase: VC395_2092.
  L-Leucine <=> 4-Methyl-2-oxopentanoate. L-Leucine + 2-Oxoglutarate <=> 4-Methyl-2-oxopentanoate + L-Glutamate (R01090, EC 2.6.1.42). Catalysed by branched-chain amino acid aminotransferase: ilvE.

Name of this pathway: Valine, leucine and isoleucine biosynthesis - Vibrio cholerae O1 O395
KEGG pathway vcr00290
Class: Metabolism > Amino acid metabolism

Modules complete in this genome:
  Valine/isoleucine biosynthesis, pyruvate => valine / 2-oxobutanoate => isoleucine (M00019)
  Isoleucine biosynthesis, threonine => 2-oxobutanoate => isoleucine (M00570)
  Leucine biosynthesis, 2-oxoisovalerate => 2-oxoisocaproate (M00432)
